Pathway: Pentose phosphate pathway - Lacticaseibacillus pabuli
KEGG pathway lpab00030
Organism: Lacticaseibacillus pabuli (Prokaryotes > Bacteria > Bacilli > Lacticaseibacillus)
Genes are placed on KEGG's reference pathway by orthology. The organism may not use every step.
Only part of this genome's gene assignments is listed here.
Class: Metabolism > Carbohydrate metabolism

[Formaldehyde assimilation, ribulose monophosphate pathway (module M00345, complete in this genome)]
Step 1: D-Ribulose 5-phosphate + Formaldehyde <=> D-arabino-Hex-3-ulose 6-phosphate. Reaction R05338.
Step 2: D-arabino-Hex-3-ulose 6-phosphate <=> D-Fructose 6-phosphate. Reaction R05339.
Step 3: D-Fructose 6-phosphate => D-Fructose 1,6-bisphosphate. ATP + D-Fructose 6-phosphate <=> ADP + D-Fructose 1,6-bisphosphate (R00756, EC 2.7.1.11). Catalysed by 6-phosphofructokinase 1: pfkA (PQ472_06620).
Step 4: D-Fructose 1,6-bisphosphate <=> D-Glyceraldehyde 3-phosphate. D-Fructose 1,6-bisphosphate <=> Glycerone phosphate + D-Glyceraldehyde 3-phosphate (R01068, EC 4.1.2.13). Catalysed by fructose-bisphosphate aldolase, class II: fba (PQ472_01095).

[Pentose phosphate pathway (Pentose phosphate cycle) (module M00004, partly present)]
Step 1: beta-D-Glucose 6-phosphate => D-Glucono-1,5-lactone 6-phosphate. beta-D-Glucose 6-phosphate + NADP+ <=> D-Glucono-1,5-lactone 6-phosphate + NADPH + H+ (R02736, EC 1.1.1.363, 1.1.1.49). Catalysed by glucose-6-phosphate 1-dehydrogenase: zwf (PQ472_03850). Alternatively: beta-D-Glucose 6-phosphate + NAD+ <=> D-Glucono-1,5-lactone 6-phosphate + NADH + H+ (R10907, EC 1.1.1.363). Catalysed by glucose-6-phosphate 1-dehydrogenase: zwf.
Step 2: D-Glucono-1,5-lactone 6-phosphate => 6-Phospho-D-gluconate. Reaction R02035.
Step 3: 6-Phospho-D-gluconate => D-Ribulose 5-phosphate. 6-Phospho-D-gluconate + NADP+ <=> D-Ribulose 5-phosphate + CO2 + NADPH + H+ (R01528, EC 1.1.1.44). Catalysed by 6-phosphogluconate dehydrogenase: gndA (PQ472_04805). Alternatively: 6-Phospho-D-gluconate + NAD+ <=> D-Ribulose 5-phosphate + CO2 + NADH + H+ (R10221, EC 1.1.1.343). Catalysed by 6-phosphogluconate dehydrogenase: gndA.
Step 4: D-Ribulose 5-phosphate <=> D-Xylulose 5-phosphate (R01529, EC 5.1.3.1). Catalysed by ribulose-phosphate 3-epimerase: rpe (PQ472_05450).
Step 5: From the product of step 3: D-Ribulose 5-phosphate <=> D-Ribose 5-phosphate. Reaction R01056.
Step 6: D-Ribose 5-phosphate + D-Xylulose 5-phosphate <=> Sedoheptulose 7-phosphate + D-Glyceraldehyde 3-phosphate. Sedoheptulose 7-phosphate + D-Glyceraldehyde 3-phosphate <=> D-Ribose 5-phosphate + D-Xylulose 5-phosphate (R01641, EC 2.2.1.1). Catalysed by transketolase: tkt (PQ472_11305).
Step 7: Sedoheptulose 7-phosphate + D-Glyceraldehyde 3-phosphate <=> D-Erythrose 4-phosphate + D-Fructose 6-phosphate. Reaction R08575.
Step 8: D-Erythrose 4-phosphate + D-Xylulose 5-phosphate <=> D-Fructose 6-phosphate + D-Glyceraldehyde 3-phosphate. D-Fructose 6-phosphate + D-Glyceraldehyde 3-phosphate <=> D-Erythrose 4-phosphate + D-Xylulose 5-phosphate (R01067, EC 2.2.1.1). Catalysed by transketolase: tkt.
Step 9: D-Fructose 6-phosphate <=> alpha-D-Glucose 6-phosphate. Reaction R13199.
Step 10: alpha-D-Glucose 6-phosphate <=> beta-D-Glucose 6-phosphate. Reaction R02739.

[Further reactions]
D-Ribose <=> D-Ribose 5-phosphate. ATP + D-Ribose <=> ADP + D-Ribose 5-phosphate (R01051, EC 2.7.1.15). Catalysed by ribokinase: rbsK (PQ472_04030).
2-Deoxy-D-ribose 5-phosphate <=> D-Glyceraldehyde 3-phosphate. 2-Deoxy-D-ribose 5-phosphate <=> D-Glyceraldehyde 3-phosphate + Acetaldehyde (R01066, EC 4.1.2.4). Catalysed by deoxyribose-phosphate aldolase: deoC (PQ472_11315), deoC (PQ472_11500).
Deoxyribose <=> 2-Deoxy-D-ribose 5-phosphate. 2-Deoxy-D-ribose 5-phosphate + ADP <=> Deoxyribose + ATP (R02750, EC 2.7.1.15). Catalysed by ribokinase: rbsK.

[Modules complete in this genome]
Formaldehyde assimilation, ribulose monophosphate pathway (M00345)
